# Cytoskeleton organisation > microtubular network > microtubule Tubulin heterodimer formation > gamma-Tubulin Ring Complex (gamma-TuRC) > regulatory component GCP-WD/NEDD1

Organism: Lotus japonicus
Source: MapMan bin assignment (PLAZA 5.0)

Genes assigned to this bin (1):
- LjContig00141g0022758

Identifier: 20.1.2.1.7
Parent bin: Cytoskeleton organisation > microtubular network > microtubule Tubulin heterodimer formation > gamma-Tubulin Ring Complex (gamma-TuRC)
